Organism: Aspergillus nomiae NRRL 13137. Proteins placed by automatic annotation (unreviewed entries).

Other members. Genes: ANOM_010977 (A0A0L1IMB0)

Pathway: protein lipoylation via exogenous pathway (protein modification) in Aspergillus nomiae NRRL 13137.
